Organism: Zea mays
Source: MapMan bin assignment (MapMan store resource 537)

Genes assigned to this bin (4):
Zm00001d002367, LOC100284703, Zm00001d024529, LOC100281305

MapMan bin: Lipid metabolism > glycerolipid metabolism > phosphatidylglycerol biosynthesis > phosphatidylglycerophosphate synthase (PGPS)
Identifier: 5.2.7.2
Parent bin: Lipid metabolism > glycerolipid metabolism > phosphatidylglycerol biosynthesis
